Biotin metabolism - Corynebacterium phocae
KEGG pathway cpho00780
Organism: Corynebacterium phocae (Prokaryotes > Bacteria > Actinomycetota > Corynebacterium)
The steps and any description are KEGG's general ones. This genome's genes are matched to them by orthology.
Class: Metabolism > Metabolism of cofactors and vitamins

Biotin biosynthesis, pimeloyl-ACP/CoA => biotin (module M00123, complete in this genome)
1) Pimeloyl-[acyl-carrier protein] => 8-Amino-7-oxononanoate. Pimeloyl-[acyl-carrier protein] + L-Alanine <=> 8-Amino-7-oxononanoate + Acyl-carrier protein + CO2 (R10124, EC 2.3.1.47). Catalysed by 8-amino-7-oxononanoate synthase: CPHO_10675.
2) New starting compound: Pimeloyl-CoA => 8-Amino-7-oxononanoate. Pimeloyl-CoA + L-Alanine <=> 8-Amino-7-oxononanoate + CoA + CO2 (R03210, EC 2.3.1.47). Catalysed by 8-amino-7-oxononanoate synthase: CPHO_10675.
3) 8-Amino-7-oxononanoate => 7,8-Diaminononanoate. S-Adenosyl-L-methionine + 8-Amino-7-oxononanoate <=> S-Adenosyl-4-methylthio-2-oxobutanoate + 7,8-Diaminononanoate (R03231, EC 2.6.1.62). Catalysed by adenosylmethionine---8-amino-7-oxononanoate aminotransferase: CPHO_02905.
4) 7,8-Diaminononanoate => Dethiobiotin. ATP + 7,8-Diaminononanoate + CO2 <=> ADP + Orthophosphate + Dethiobiotin (R03182, EC 6.3.3.3). Catalysed by dethiobiotin synthetase: CPHO_02910.
5) Dethiobiotin => Biotin. Dethiobiotin + Sulfur donor + 2 S-Adenosyl-L-methionine + 2 e- + 2 H+ <=> Biotin + 2 L-Methionine + 2 5'-Deoxyadenosine (R01078, EC 2.8.1.6). Catalysed by biotin synthase: CPHO_00255.

Further reactions
  3-Ketoglutaryl-[acp] methyl ester => 3-Hydroxyglutaryl-[acp] methyl ester. 3-Ketoglutaryl-[acp] methyl ester + NADPH + H+ <=> 3-Hydroxyglutaryl-[acp] methyl ester + NADP+ (R10116, EC 1.1.1.100). Catalysed by 3-oxoacyl-[acyl-carrier protein] reductase: fabG (CPHO_00410).
  3-Ketopimeloyl-[acp] methyl ester => 3-Hydroxypimeloyl-[acp] methyl ester. 3-Ketopimeloyl-[acp] methyl ester + NADPH + H+ <=> 3-Hydroxypimeloyl-[acp] methyl ester + NADP+ (R10120, EC 1.1.1.100). Catalysed by 3-oxoacyl-[acyl-carrier protein] reductase: fabG.
  Pimelate => Pimeloyl-CoA. ATP + Pimelate + CoA <=> AMP + Diphosphate + Pimeloyl-CoA (R03209, EC 6.2.1.14). Catalysed by 6-carboxyhexanoate--CoA ligase: CPHO_10675.
  8-Amino-7-(carboxyamino)nonanoate => Dethiobiotin. 8-Amino-7-(carboxyamino)nonanoate + ATP <=> Dethiobiotin + ADP + Orthophosphate (R12934, EC 6.3.3.3). Catalysed by dethiobiotin synthetase: CPHO_02910.
  Biotin => Biotinyl-5'-AMP. ATP + Biotin <=> Diphosphate + Biotinyl-5'-AMP (R01074, EC 6.3.4.15). Catalysed by BirA family transcriptional regulator, biotin operon repressor / biotin---[acetyl-CoA-carboxylase] ligase: CPHO_09735.
  Biotinyl-5'-AMP => Holo-[carboxylase]. Biotinyl-5'-AMP + Apo-[carboxylase] <=> AMP + Holo-[carboxylase] (R05145, EC 6.3.4.15). Catalysed by BirA family transcriptional regulator, biotin operon repressor / biotin---[acetyl-CoA-carboxylase] ligase: CPHO_09735.

Modules complete in this genome
  Biotin biosynthesis, pimeloyl-ACP/CoA => biotin (M00123)
  Biotin biosynthesis, BioW pathway, pimelate => pimeloyl-CoA => biotin (M00577)
